Erythritol degradation in Acetobacter pasteurianus NBRC 3278

Class: Carbohydrate metabolism. Proteins placed by automatic annotation (unreviewed entries).

Member: L-erythrulose-1-phosphate isomerase (EC 5.3.1.33). Genes: tpiA (NBRC3278_1163, A0A401X2N4)
  L-erythrulose 1-phosphate = D-erythrulose 4-phosphate [RHEA:49588]
